RTN4R
Organism: Sus scrofa

Ligands in cell-cell communication lists:
- ADGRB1: listed by ConnectomeDB2025; inferred from the human pair; PMID 30477585
- MAG: listed by ConnectomeDB2025; inferred from the human pair; PMID 12160746, 15673660
- OMG: listed by ConnectomeDB2025; inferred from the human pair; PMID 12068310, 12839991
- RTN2: listed by ConnectomeDB2025; inferred from the human pair; PMID 17189258
- RTN3: listed by ConnectomeDB2025; inferred from the human pair; PMID 17189258
- RTN4: listed by ConnectomeDB2025; inferred from the human pair; PMID 11201742, 15694322